MapMan bin: Multi-process regulation > PEB protein-dependent signalling > regulatory protein (PEBP)
Species: Zostera marina
Database: MapMan bin assignment (PLAZA 5.0)
Identifier: 27.8.1
Parent bin: Multi-process regulation > PEB protein-dependent signalling

Genes assigned to this bin (13):
Zosma01g13540, Zosma01g14870, Zosma01g23380, Zosma01g37330, Zosma01g37360, Zosma03g21100, Zosma04g08400, Zosma04g17290, Zosma04g24270, Zosma05g25830, Zosma06g00480, Zosma06g06360, Zosma06g26410
